Organism: Elaeis guineensis
Source: MapMan bin assignment (PLAZA 5.0)

Genes assigned to this bin (1):
- p5.00_sc21064_p0001

MapMan bin: Cell cycle organisation > DNA replication > elongation > DNA-tracking platform > PCNA sliding clamp loader complex > component RFC2
Identifier: 13.2.3.4.2.2
Parent bin: Cell cycle organisation > DNA replication > elongation > DNA-tracking platform > PCNA sliding clamp loader complex
